Cationic antimicrobial peptide (CAMP) resistance - Simplicispira suum
KEGG pathway simp01503
Organism: Simplicispira suum (Prokaryotes > Bacteria > Betaproteobacteria > Simplicispira)
Derived from the reference map by orthology, which does not show that the pathway is active here.
Class: Human Diseases > Drug resistance: antimicrobial

Interactions and regulation (reference wiring, genes placed by orthology):
C6571_00910 [acrA] group (C6571_00910 [acrA], C6571_06380 [acrA], C6571_08715 [acrA], C6571_12230 [acrA], C6571_16975 [acrA]) binds C6571_00905 [acrB] group (C6571_00905 [acrB], C6571_06385 [acrB], C6571_08710 [acrB], C6571_12235 [acrB], C6571_16980 [acrB]).
The complex of C6571_00910 [acrA] group + C6571_00905 [acrB] group binds C6571_00295 [tolC]/C6571_06395 [tolC]/C6571_16995 [tolC].
C6571_01060 [lpxA] activates KDO2-lipid A.
C6571_11490 [dltC] binds D-Alanine.

Genes:
C6571_12530: phosphoethanolamine transferase [K03760; EC 2.7.8.43]
C6571_13480: N-acetylmuramoyl-L-alanine amidase [K01448; EC 3.5.1.28]
C6571_01575: serine protease [K04771; EC 3.4.21.107]
C6571_02955: serine peptidase [K04771; EC 3.4.21.107]
C6571_05755: disulfide bond formation protein DsbA [K03673; EC 1.8.4.15]
C6571_18700: hypothetical protein [K03673; EC 1.8.4.15]
C6571_01445: peptidylprolyl isomerase [K03767; EC 5.2.1.8]
C6571_00910: efflux transporter periplasmic adaptor subunit [K03585]
C6571_06380: efflux RND transporter periplasmic adaptor subunit [K03585]
C6571_08715: efflux transporter periplasmic adaptor subunit [K03585]
C6571_12230: efflux transporter periplasmic adaptor subunit [K03585]
C6571_16975: efflux transporter periplasmic adaptor subunit [K03585]
C6571_00905: multidrug transporter AcrB [K18138]
C6571_06385: multidrug transporter AcrB [K18138]
C6571_08710: RND transporter [K18138]
C6571_12235: multidrug efflux RND transporter permease subunit [K18138]
C6571_16980: nodulation protein NolG [K18138]
C6571_00295: transporter [K12340]
C6571_06395: transporter [K12340]
C6571_16995: channel protein TolC [K12340]
C6571_01060: acyl-[acyl-carrier-protein]--UDP-N-acetylglucosamine O-acyltransferase [K00677; EC 2.3.1.129]
C6571_11485: D-alanine--poly(phosphoribitol) ligase [K03367; EC 6.1.1.13]
C6571_11490: acyl carrier protein [K14188; EC 6.1.1.13]
